S-adenosyl-L-methionine biosynthesis in Chryseobacterium soli

Class: Amino-acid biosynthesis. Proteins placed by automatic annotation (unreviewed entries).

Sub-pathway: S-adenosyl-L-methionine from L-methionine
Step 1 of 1: methionine adenosyltransferase (EC 2.5.1.6). Genes: metK (IW15_03865, A0A086AD16)
  L-methionine + ATP + H2O = S-adenosyl-L-methionine + phosphate + diphosphate [RHEA:21080]
